A KEGG organism pathway
Organism: Linepithema humile (Argentine ant) (Eukaryotes > Animals > Insects > Hymenoptera)
Genes are placed on KEGG's reference pathway by orthology. The organism may not use every step.

## Genes
Irbp (105668659): X-ray repair cross-complementing protein 6 isoform X1 [K10884]
Ku80 (105672624): X-ray repair cross-complementing protein 5 [K10885]
Snm1 (105671476): protein artemis isoform X1 [K10887; EC 3.1.-.-]
105673241: DNA-dependent protein kinase catalytic subunit-like [K06642; EC 2.7.11.1]
105677399: DNA repair protein XRCC4-like [K10886]
mre11 (105671953): double-strand break repair protein MRE11 [K10865]
Fen1 (105678301): flap endonuclease 1 [K04799; EC 3.1.-.-]

This pathway is Non-homologous end-joining - Linepithema humile (Argentine ant).
KEGG pathway lhu03450
Class: Genetic Information Processing > Replication and repair

Nonhomologous end joining (NHEJ) eliminates DNA double-strand breaks (DSBs) by direct ligation. NHEJ involves binding of the KU heterodimer to double-stranded DNA ends, recruitment of DNA-PKcs (MRX complex in yeast), processing of ends, and recruitment of the DNA ligase IV (LIG4)-XRCC4 complex, which brings about ligation. A recent study shows that bacteria accomplish NHEJ using just two proteins (Ku and DNA ligase), whereas eukaryotes require many factors. NHEJ repairs DSBs at all stages of the cell cycle, bringing about the ligation of two DNA DSBs without the need for sequence homology, and so is error-prone.
